Tricarboxylic acid cycle in Pelotomaculum thermopropionicum SI

Class: Carbohydrate metabolism. Proteins placed by automatic annotation (unreviewed entries).

Sub-pathway: succinate from succinyl-CoA (ligase route)
Step 1 of 1: succinate--CoA ligase (ADP-forming) (EC 6.2.1.5); succinate--CoA ligase (GDP-forming) (EC 6.2.1.4). Genes: MmcD1 (PTH_1358, A5D2I3)
  succinate + ATP + CoA = succinyl-CoA + ADP + phosphate [RHEA:17661]
  GTP + succinate + CoA = succinyl-CoA + GDP + phosphate [RHEA:22120]
